Organism: Zea mays
Source: MapMan bin assignment (MapMan store resource 537)

Genes assigned to this bin (1):
- LOC100216703 (replication factor C subunit 3)

MapMan bin: Cell division > DNA replication > elongation > DNA-tracking platform > PCNA sliding clamp loader complex > component RFC5
Identifier: 13.1.3.4.2.5
Parent bin: Cell division > DNA replication > elongation > DNA-tracking platform > PCNA sliding clamp loader complex
